Nitrogen metabolism - Burkholderia metallica
KEGG pathway bmec00910
Organism: Burkholderia metallica (Prokaryotes > Bacteria > Betaproteobacteria > Burkholderia)
Derived from the reference map by orthology, which does not show that the pathway is active here.
Class: Metabolism > Energy metabolism

The biological process of the nitrogen cycle is a complex interplay among different microorganisms catalyzing different reactions, where nitrogen is found in various oxidation states ranging from +5 in nitrate to -3 in ammonia. The core nitrogen cycle involves four reduction pathways and two oxidation pathways. Nitrogen fixation is the process of reducing atmospheric molecular nitrogen to ammonia, a biologically useful reduced form incorporated into amino acids and other vital compounds. The ability of fixing atmospheric nitrogen by the nitrogenase enzyme complex is present in restricted prokaryotes (diazotrophs). The other reduction pathways are assimilatory nitrate reduction and dissimilatory nitrate reduction both for conversion to ammonia, and denitrification. Denitrification is a respiration in which nitrate or nitrite is reduced as a terminal electron acceptor under low oxygen or anoxic conditions, producing gaseous nitrogen compounds (N2, NO and N2O) to the atmosphere. The two oxidation pathways are nitrification and anaerobic ammonium oxidation (anammox). Nitrification is the oxidation of ammonia (NH3) with oxygen into nitrite followed by the oxidation of nitrite into nitrate. The first step is performed by ammonia-oxidizing microorganisms (e.g., Nitrosomonas and Nitrosococcus) and the second step by nitrite-oxidizing microorganisms (e.g., Nitrobacter). Anammox is a biochemical process of oxidizing ammonium (NH4+) into dinitrogen gas (N2) using nitrite as an electron acceptor. It occurs in the anammoxosome, a membrane bound compartment inside the cytoplasm, of anammox bacteria (e.g., Planctomycetes).

Reactions
* Nitrite => Ammonia. Ammonia + 3 NAD+ + 2 H2O <=> Nitrite + 3 NADH + 3 H+ (R00787, EC 1.7.1.15). Catalysed by nitrite reductase (NADH) large subunit: WJ16_27175; nitrite reductase (NADH) small subunit: WJ16_27170.
* Ammonia => L-Glutamine. ATP + L-Glutamate + Ammonia <=> ADP + Orthophosphate + L-Glutamine (R00253, EC 6.3.1.2). Catalysed by glutamine synthetase: glnA (WJ16_11080), WJ16_11155, WJ16_15180, WJ16_29085.
* L-Glutamate <=> Ammonia. L-Glutamate + NAD+ + H2O <=> 2-Oxoglutarate + Ammonia + NADH + H+ (R00243, EC 1.4.1.2, 1.4.1.3). Catalysed by glutamate dehydrogenase (NAD(P)+): WJ16_02955; glutamate dehydrogenase: WJ16_27880.
* L-Glutamate <=> Ammonia. L-Glutamate + NADP+ + H2O <=> 2-Oxoglutarate + Ammonia + NADPH + H+ (R00248, EC 1.4.1.13, 1.4.1.3). Catalysed by glutamate dehydrogenase (NAD(P)+): WJ16_02955; glutamate synthase (NADPH) large chain: WJ16_01640; glutamate synthase (NADPH) small chain: gltD (WJ16_01645).
* L-Glutamine => L-Glutamate. 2 L-Glutamate + NADP+ <=> L-Glutamine + 2-Oxoglutarate + NADPH + H+ (R00114, EC 1.4.1.13). Catalysed by glutamate synthase (NADPH) large chain: WJ16_01640; glutamate synthase (NADPH) small chain: gltD.
* CO2 => HCO3-. HCO3- + H+ <=> CO2 + H2O (R10092, EC 4.2.1.1). Catalysed by carbonic anhydrase: WJ16_11740, WJ16_14890, WJ16_21065, WJ16_26110; carbonic anhydrase: WJ16_16255; carbonic anhydrase: WJ16_10845.
* HCO3- + Cyanate => Carbamate. Cyanate + H+ + HCO3- <=> CO2 + Carbamate (R03546, EC 4.2.1.104). Catalysed by cyanate lyase: WJ16_21070.
* 2-Nitropropane => Nitrite. Ethylnitronate + Oxygen + Reduced FMN <=> Acetaldehyde + Nitrite + FMN + H2O (R00025, EC 1.13.12.16). Catalysed by nitronate monooxygenase: WJ16_00995, WJ16_08570, WJ16_08950, WJ16_15055.
* Nitrile => Ammonia. Nitrile + 2 H2O <=> Carboxylate + Ammonia (R00540, EC 3.5.5.1). Catalysed by nitrilase: WJ16_03120.

Other genes on the map
* WJ16_27180: MFS transporter [K02575]
